Organism: Physcomitrium patens
Source: MapMan bin assignment (MapMan store resource 542)

Genes assigned to this bin (2):
- pp3c8_3230v3.1
- pp3c9_30v3.1

MapMan bin: Coenzyme metabolism > chlorophyll metabolism > chlorophyll catabolism > chlorophyll dephytylase (CLD)
Identifier: 7.13.2.2
Parent bin: Coenzyme metabolism > chlorophyll metabolism > chlorophyll catabolism
